A KEGG organism pathway
Organism: Neomoorella thermoacetica DSM 2955 (Prokaryotes > Bacteria > Clostridia > Neomoorella)
Genes are placed on KEGG's reference pathway by orthology. The organism may not use every step.

Reactions:
- 1-Acyl-sn-glycerol 3-phosphate => Phosphatidate. Phosphatidate + CoA <=> 1-Acyl-sn-glycerol 3-phosphate + Acyl-CoA (R02241, EC 2.3.1.51). Catalysed by 1-acyl-sn-glycerol-3-phosphate acyltransferase: plsC (MOTHA_c14010).
- Acyl phosphate + sn-Glycerol 3-phosphate => 1-Acyl-sn-glycerol 3-phosphate. Acyl phosphate + sn-Glycerol 3-phosphate <=> 1-Acyl-sn-glycerol 3-phosphate + Orthophosphate (R12241, EC 2.3.1.275). Catalysed by acyl phosphate:glycerol-3-phosphate acyltransferase: plsY2 (MOTHA_c13920).
- 1,2-Diacyl-sn-glycerol => Phosphatidate. ATP + 1,2-Diacyl-sn-glycerol <=> ADP + Phosphatidate (R02240, EC 2.7.1.107). Catalysed by diacylglycerol kinase (ATP): dgkA (MOTHA_c06340).
- 1,2-Diacyl-sn-glycerol => 1,2-Diacyl-3-alpha-D-glucosyl-sn-glycerol. UDP-glucose + 1,2-Diacyl-sn-glycerol <=> UDP + 1,2-Diacyl-3-alpha-D-glucosyl-sn-glycerol (R10850, EC 2.4.1.337). Catalysed by 1,2-diacylglycerol 3-alpha-glucosyltransferase: mgs (MOTHA_c11850).
- Glycerol <=> Glycerone. Glycerol + NAD+ <=> Glycerone + NADH + H+ (R01034, EC 1.1.1.6). Catalysed by glycerol dehydrogenase: gldA (MOTHA_c04890).
- D-Glycerate => 2-Phospho-D-glycerate. D-Glycerate + ATP <=> 2-Phospho-D-glycerate + ADP (R08572, EC 2.7.1.165). Catalysed by glycerate 2-kinase: garK (MOTHA_c04270).
- Acyl-[acyl-carrier protein] => Acyl phosphate. Acyl-[acyl-carrier protein] + Orthophosphate <=> Acyl phosphate + Acyl-carrier protein (R12240, EC 2.3.1.274). Catalysed by phosphate acyltransferase: plsX (MOTHA_c09890).

This pathway is Glycerolipid metabolism - Neomoorella thermoacetica DSM 2955.
KEGG pathway mthz00561
Class: Metabolism > Lipid metabolism
